Starch and sucrose metabolism - Gemella sp. oral taxon 928
KEGG pathway got00500
Organism: Gemella sp. oral taxon 928 (Prokaryotes > Bacteria > Bacilli > Gemella)
Projected from a reference pathway through KEGG orthologs, so not all of it need apply to this organism.
Class: Metabolism > Carbohydrate metabolism

Glycogen biosynthesis, glucose-1P => glycogen/starch (module M00854, complete in this genome)
(1) D-Glucose 1-phosphate => UDP-glucose. UTP + D-Glucose 1-phosphate <=> Diphosphate + UDP-glucose (R00289, EC 2.7.7.9). Catalysed by UTP--glucose-1-phosphate uridylyltransferase: AXE85_08115.
(2) UDP-glucose => Amylose. Reaction R00292. No gene is listed for this step.
(3) From the substrate of step 1: D-Glucose 1-phosphate => ADP-glucose. ATP + D-Glucose 1-phosphate <=> Diphosphate + ADP-glucose (R00948, EC 2.7.7.27). Catalysed by glucose-1-phosphate adenylyltransferase: glgC (AXE85_04265), AXE85_04270.
(4) ADP-glucose => Amylose. ADP-glucose + Amylose <=> ADP + Amylose (R02421, EC 2.4.1.21). Catalysed by starch synthase: AXE85_04275.
(5) Amylose <=> Starch (R02110, EC 2.4.1.18). Catalysed by 1,4-alpha-glucan branching enzyme: AXE85_04260.

Glycogen degradation, glycogen => glucose-6P (module M00855, partly present)
(1) Starch => D-Glucose 1-phosphate. Starch + Orthophosphate <=> Amylose + D-Glucose 1-phosphate (R02111, EC 2.4.1.1). Catalysed by glycogen phosphorylase: AXE85_04280; 4-alpha-glucanotransferase: AXE85_02580.
(2) D-Glucose 1-phosphate <=> D-Glucose 6-phosphate (R08639, EC 5.4.2.2). Catalysed by phosphoglucomutase: AXE85_07020.

Further reactions
- D-Glucose 6-phosphate <=> D-Fructose 6-phosphate (R00771, EC 5.3.1.9). Catalysed by glucose-6-phosphate isomerase: AXE85_03160.
- alpha,alpha-Trehalose => alpha,alpha'-Trehalose 6-phosphate. alpha,alpha-Trehalose + Protein N(pi)-phospho-L-histidine <=> alpha,alpha'-Trehalose 6-phosphate + Protein histidine (R02780, EC 2.7.1.201). Catalysed by sugar PTS system EIIA component: AXE85_03275.
- Starch <=> Dextrin + Maltose (R02112, EC 3.2.1.133). Catalysed by cyclomaltodextrinase / maltogenic alpha-amylase / neopullulanase: AXE85_04255.
- Maltose => Maltose 6'-phosphate. Protein N(pi)-phospho-L-histidine + Maltose <=> Protein histidine + Maltose 6'-phosphate (R04111, EC 2.7.1.208). Catalysed by sugar PTS system EIIA component: AXE85_03275; maltose/glucose PTS system EIICB component: AXE85_00095.
- Maltose => D-Glucose + Amylose. Amylose + n D-Glucose <=> n Maltose (R05196, EC 2.4.1.25). Catalysed by 4-alpha-glucanotransferase: AXE85_02580.
- Cyclomaltodextrin => Maltodextrin. Cyclomaltodextrin + H2O <=> Maltodextrin (R03122, EC 3.2.1.54). Catalysed by cyclomaltodextrinase / maltogenic alpha-amylase / neopullulanase: AXE85_04255.
- Maltodextrin => Maltose. Maltodextrin + H2O <=> Maltose (R11262, EC 3.2.1.133). Catalysed by cyclomaltodextrinase / maltogenic alpha-amylase / neopullulanase: AXE85_04255.

Modules complete in this genome
- Glycogen biosynthesis, glucose-1P => glycogen/starch (M00854)
